Organism: Mus musculus (translated from human by orthology)

Regulation collected from pathway and interaction resources:
1. Atm (Serine-protein kinase ATM) acts on [this gene product] [SPIKE; PMID 17525332]
2. Ar (Androgen receptor) regulates transcription of [this gene product] [HTRIdb; PMID 20610535]
3. Binding partners, no direction known: Tollip [SPIKE; PMID 20936779]; Zfyve9 [HPRD, SPIKE; PMID 15231748, 16713569]

Target: Chd6
Identifier: A3KFM7
Protein name: ATP-dependent chromatin remodeler CHD6